Coenzyme F420 biosynthesis in Methanoregula formicica SMSP

Class: Cofactor biosynthesis. Proteins placed by automatic annotation (unreviewed entries).

Member: 2-phospho-L-lactate guanylyltransferase (EC 2.7.7.68). Genes: cofC (Metfor_0523, L0HE48)
  (2S)-2-phospholactate + GTP + H(+) = (2S)-lactyl-2-diphospho-5'-guanosine + diphosphate [RHEA:63424]
Member: 2-phospho-L-lactate transferase (EC 2.7.8.28). Genes: cofD (Metfor_0245, L0HBZ4)
  (2S)-lactyl-2-diphospho-5'-guanosine + 7,8-didemethyl-8-hydroxy-5-deazariboflavin = oxidized coenzyme F420-0 + GMP + H(+) [RHEA:63444]
Other members. Genes: Metfor_1334 (L0HH22)
